One subsystem of phaeogem Undaria pinnatifida, a genome-scale metabolic model of Undaria pinnatifida: 5 reactions and 42 genes.

1. 1-phosphatidylinositol-5-phosphate 4-kinase
   a 1-phosphatidyl-1D-myo-inositol 5-phosphate + ATP → a 1-phosphatidyl-1D-myo-inositol 4,5-bisphosphate + ADP + H+  (cytosol)
   Genes: (UNPIN0205CG0080) or (UNPIN1100CG0010)

2. 1-phosphatidyl-1D-myo-inositol-4,5-bisphosphate inositoltrisphosphohydrolase
   a 1-phosphatidyl-1D-myo-inositol 4,5-bisphosphate + H2O → a 1,2-diacyl-sn-glycerol + D-myo-inositol (1,4,5)-trisphosphate + H+  (cytosol)
   Genes: (UNPIN0327CG0050) or (UNPIN0202CG0070) or (UNPIN0119CG0220) or (UNPIN0202CG0080)

3. 2.7.8.11-RXN
   a CDP-diacylglycerol + myo-inositol → a 1-phosphatidyl-1D-myo-inositol + CMP + H+  (cytosol)
   Genes: UNPIN1806CG0030

4. 1-phosphatidylinositol 4-kinase
   a 1-phosphatidyl-1D-myo-inositol + ATP → ADP + H+ + a 1-phosphatidyl-1D-myo-inositol 4-phosphate  (cytosol)
   Genes: (UNPIN0240CG0030 and UNPIN2211CG0020 and UNPIN1049CG0020) or (UNPIN0468CG0080) or (UNPIN1234CG0050 and UNPIN0949CG0030) or (UNPIN0608CG0030) or (UNPIN0468CG0090) or (UNPIN0760CG0090) or (UNPIN0384CG0090) or (UNPIN0240CG0030) or (UNPIN2211CG0020 and UNPIN1049CG0020) or (UNPIN0334CG0060) or (UNPIN1115CG0030) or (UNPIN0468CG0100) or (UNPIN1980CG0010)

5. 1-phosphatidylinositol-4-phosphate 5-kinase
   a 1-phosphatidyl-1D-myo-inositol 4-phosphate + ATP → a 1-phosphatidyl-1D-myo-inositol 4,5-bisphosphate + ADP + H+  (cytosol)
   Genes: (UNPIN0205CG0080) or (UNPIN1100CG0010) or (UNPIN0236CG0060) or (UNPIN0046CG0050) or (UNPIN0754CG0130) or (UNPIN0001CG0390) or (UNPIN0592CG0040 and UNPIN0205CG0030) or (UNPIN1796CG0040) or (UNPIN0059CG0100) or (UNPIN1485CG0040) or (UNPIN0221CG0030) or (UNPIN0571CG0040) or (UNPIN0110CG0100) or (UNPIN0234CG0090) or (UNPIN3292CG0020 and UNPIN1461CG0020) or (UNPIN0516CG0040 and UNPIN0516CG0030) or (UNPIN0008CG0700) or (UNPIN0974CG0060 and UNPIN2418CG0020) or (UNPIN0516CG0020)

Subsystem: D-myo-inositol (1,4,5)-trisphosphate biosynthesis